Serine biosynthesis: orthologous groups in bacteria and archaea

Protein families (COGs) that take part:

- SerA (COG0111): Phosphoglycerate dehydrogenase; EC 1.1.1.95. Reaction: (2R)-3-phosphoglycerate + NAD(+) = 3-phosphooxypyruvate + NADH + H(+). Category: Amino acid transport and metabolism. Found in 2036 of 2296 genomes (most in Gammaproteobacteria 317, Alphaproteobacteria 274, Actinomycetota 243, Bacteroidota 186). PDB 3OET
- SerC (COG1932): Phosphoserine aminotransferase; EC 2.6.1.52. Reaction: (1) O-phospho-L-serine + 2-oxoglutarate = 3-phosphooxypyruvate + L-glutamate. (2) 4-(phosphooxy)-L-threonine + 2-oxoglutarate = (R)-3-hydroxy-2-oxo-4-phosphooxybutanoate + L-glutamate. Category: Amino acid transport and metabolism. Found in 1487 of 2296 genomes (most in Gammaproteobacteria 322, Alphaproteobacteria 278, Actinomycetota 227, Bacteroidota 170). PDB 1BJN
- SerB (COG0560): Phosphoserine phosphatase; EC 3.1.3.3. Reaction: (1) O-phospho-L-serine + H2O = L-serine + phosphate. (2) O-phospho-D-serine + H2O = D-serine + phosphate. Category: Amino acid transport and metabolism. Found in 1634 of 2296 genomes (most in Gammaproteobacteria 305, Alphaproteobacteria 274, Actinomycetota 240, Betaproteobacteria 163). PDB 3N28
- GlyA (COG0112): Glycine/serine hydroxymethyltransferase; EC 2.1.2.1. Reaction: (6R)-5,10-methylene-5,6,7,8-tetrahydrofolate + glycine + H2O = (6S)-5,6,7,8-tetrahydrofolate + L-serine. Category: Amino acid transport and metabolism. Found in 2204 of 2296 genomes (most in Gammaproteobacteria 331, Alphaproteobacteria 294, Actinomycetota 239, Bacteroidota 187). PDB 1BJ4
